Vitamin B2 metabolism in Rubrobacter aplysinae RV113
Subsystem of AGORA2 Rubrobacter aplysinae RV113, a genome-scale metabolic model of Rubrobacter aplysinae RV113, version 2.01. It holds 11 reactions and 8 genes.

- D-ribulose 5-phosphate(2-) => 3,4-dihydroxy-2-butanone 4-phosphate + Formate + H+ in the cytosol. 3,4-Dihydroxy-2-butanone-4-phosphate synthase (EC 4.1.99.12), encoded by ABD53_RS11085 and ABD53_RS11085.
- 4-(1-D-Ribitylamino)-5-aminouracil + 3,4-dihydroxy-2-butanone 4-phosphate => 6,7-Dimethyl-8-(1-D-ribityl)lumazine + 2 H2O + phosphate in the cytosol. riboflavin synthase (EC 2.5.1.9), encoded by ABD53_RS11080.
- 2 6,7-Dimethyl-8-(1-D-ribityl)lumazine => 4-(1-D-Ribitylamino)-5-aminouracil + Riboflavin in the cytosol. riboflavin synthase (EC 2.5.1.9), encoded by ABD53_RS11090.
- ATP + Riboflavin => ADP + FMN + H+ in the cytosol. Riboflavin Kinase (EC 2.7.1.26), encoded by ABD53_RS10845 and ABD53_RS10845.
- ATP + FMN + H+ => FAD + Diphosphate in the cytosol. FMN Adenylyltransferase (EC 2.7.7.2), encoded by ABD53_RS10845 and ABD53_RS10845.
- 4 Fe2+ + 4 H+ + O2 => 4 Fe3+ + 2 H2O in the cytosol. Ferroxidase (EC 1.16.3.1), encoded by ABD53_RS12045.
- GTP + 3 H2O => 2,5-Diamino-6-hydroxy-4-(5-phosphoribosylamino)-pyrimidine + Formate + 2 H+ + Diphosphate in the cytosol. GTP cyclohydrolase II (EC 3.5.4.25), encoded by ABD53_RS11085.
- 2,5-Diamino-6-hydroxy-4-(5-phosphoribosylamino)-pyrimidine + H2O + H+ => 5-Amino-6-(5-phosphoribosylamino)uracil + Ammonium in the cytosol. diaminohydroxyphosphoribosylaminopyrimidine deaminase (EC 3.5.4.26), encoded by ABD53_RS11095 and (ABD53_RS07705 or ABD53_RS11095).
- 5-Amino-6-(5-phosphoribosylamino)uracil + H+ + NADPH => 5-Amino-6-(5-phosphoribitylamino)uracil + NADP+ in the cytosol. 5-amino-6-(5-phosphoribosylamino)uracil reductase (EC 1.1.1.193), encoded by ABD53_RS11095 or ABD53_RS07705.
- 5-Amino-6-(5-phosphoribitylamino)uracil + H2O => 4-(1-D-Ribitylamino)-5-aminouracil + phosphate in the cytosol. pyrimidine phosphatase (EC 3.1.3.-), no gene assigned.
- ATP + GTP => AMP + Guanosine 3-diphosphate 5-triphosphate + H+ in the cytosol. GTP diphosphokinase (EC 2.7.6.5), encoded by ABD53_RS11730.

Genes: ABD53_RS11095, ABD53_RS07705, ABD53_RS11085, ABD53_RS12045, ABD53_RS10845, ABD53_RS11730, ABD53_RS11080, ABD53_RS11090